Inositol phosphate metabolism - Halothece sp. PCC 7418
KEGG pathway hao00562
Organism: Halothece sp. PCC 7418 (Prokaryotes > Bacteria > Cyanobacteriota > Halothece)
The steps and any description are KEGG's general ones. This genome's genes are matched to them by orthology.
Class: Metabolism > Carbohydrate metabolism

Reactions
1D-myo-Inositol 3-phosphate => myo-Inositol. 1D-myo-Inositol 3-phosphate + H2O <=> myo-Inositol + Orthophosphate (R01187, EC 3.1.3.25). Catalysed by myo-inositol-1(or 4)-monophosphatase: PCC7418_1448, PCC7418_1963.
Inositol 1-phosphate => myo-Inositol. Inositol 1-phosphate + H2O <=> myo-Inositol + Orthophosphate (R01185, EC 3.1.3.25). Catalysed by myo-inositol-1(or 4)-monophosphatase: PCC7418_1448, PCC7418_1963.
Glycerone phosphate => D-Glyceraldehyde 3-phosphate. D-Glyceraldehyde 3-phosphate <=> Glycerone phosphate (R01015, EC 5.3.1.1). Catalysed by triosephosphate isomerase (TIM): PCC7418_0315.
myo-Inositol 4-phosphate => myo-Inositol. myo-Inositol 4-phosphate + H2O <=> myo-Inositol + Orthophosphate (R01186, EC 3.1.3.25). Catalysed by myo-inositol-1(or 4)-monophosphatase: PCC7418_1448, PCC7418_1963.
Phytic acid => D-myo-Inositol 1,2,4,5,6-pentakisphosphate. Phytic acid + H2O <=> D-myo-Inositol 1,2,4,5,6-pentakisphosphate + Orthophosphate (R03371, EC 3.1.3.8). Catalysed by 3-phytase: PCC7418_2684.
